Organism: Aquilegia oxysepala
Source: MapMan bin assignment (PLAZA 5.0)

Genes assigned to this bin (2):
- Aqoxy6G01290
- Aqoxy6G01765

MapMan bin: Protein biosynthesis > ribosome biogenesis > small ribosomal subunit (SSU) > SSU proteome > component RPS10
Identifier: 17.1.3.1.11
Parent bin: Protein biosynthesis > ribosome biogenesis > small ribosomal subunit (SSU) > SSU proteome
